Organism: Streptomyces triticirhizae. Proteins placed by automatic annotation (unreviewed entries).

Member: apolipoprotein N-acyltransferase (EC 2.3.1.269). Genes: lnt (EBN88_13365, A0A3M2LU69)
  N-terminal S-1,2-diacyl-sn-glyceryl-L-cysteinyl-[lipoprotein] + a glycerophospholipid = N-acyl-S-1,2-diacyl-sn-glyceryl-L-cysteinyl-[lipoprotein] + a 2-acyl-sn-glycero-3-phospholipid + H(+) [RHEA:48228]

Pathway: lipoprotein biosynthesis (N-acyl transfer) (protein modification) in Streptomyces triticirhizae.
